Organism: Ceratophyllum demersum
Source: MapMan bin assignment (PLAZA 5.0)

Genes assigned to this bin (9):
CDE05G2805, CDE07G0783, CDE04G2159, CDE06G0615, CDE04G1054, CDE02G2169, CDE04G0485, CDE06G2458, CDE08G0169

MapMan bin: Phytohormone action > signalling peptides > CRP (cysteine-rich-peptide) category > GASA/GAST-peptide activity > GASA-precursor polypeptide
Identifier: 11.10.2.1.1
Parent bin: Phytohormone action > signalling peptides > CRP (cysteine-rich-peptide) category > GASA/GAST-peptide activity
